Disease: Lymphatic Malformation 8
Species: Mus musculus
Database: Rat Genome Database disease ontology annotations
Identifier: DOID:9006957
Synonyms: LMPHM8
Parent terms: is a hereditary lymphedema; is a Hydrops Fetalis
Evidence codes: ISO sequence orthology

Genes annotated directly (1):
- Calcrl (calcitonin receptor-like): ISO from OMIM
